Organism: Rattus norvegicus (translated from human by orthology)

Regulation collected from pathway and interaction resources:
1. Tgfbr1 acts on [this gene product] [HPRD, PhosphoPoint; PMID 15761153]
2. A0A0G2JSI8 regulates transcription of [this gene product] [HTRIdb; PMID 20610535]
3. Foxp3 regulates transcription of [this gene product] [HTRIdb; PMID 20554955]
4. Gata3 induces transcription of [this gene product] [ARACNe-GTEx, DoRothEA-A, HTRI, HTRIdb, PAZAR, DoRothEA confidence A; PMID 19559773]
5. Jund (Transcription factor JunD) represses transcription of [this gene product] [ExTRI, HTRI, HTRIdb, NTNU.Curated, DoRothEA confidence D; PMID 21473742]
6. Binding partners, no direction known: Arhgdia [BioGRID, InnateDB, Lit-BM-17; PMID 11809807, 11368848]; Arhgdib [HINT, HPRD; PMID 11368848, 11809807]; Gdi1 [HPRD, SPIKE; PMID 11809807, 16713569]; Kcnh2 [HPRD, SPIKE; PMID 16169070]; Lrif1 [HPRD, SPIKE; PMID 16169070]; Utp14a [HPRD, SPIKE; PMID 16169070]

Target: Rhoh
Identifier: A0A8I5ZLD5